# Riboflavin metabolism - Mogibacterium diversum
KEGG pathway mdv00740
Organism: Mogibacterium diversum (Prokaryotes > Bacteria > Clostridia > Mogibacterium)
The steps and any description are KEGG's general ones. This genome's genes are matched to them by orthology.
Class: Metabolism > Metabolism of cofactors and vitamins

[Riboflavin biosynthesis, plants and bacteria, GTP => riboflavin/FMN/FAD (module M00125, partly present)]
Step 1: GTP => 2,5-Diamino-6-(5-phospho-D-ribosylamino)pyrimidin-4(3H)-one. GTP + 4 H2O <=> Formate + 2,5-Diamino-6-(5-phospho-D-ribosylamino)pyrimidin-4(3H)-one + 2 Orthophosphate (R00425, EC 3.5.4.25). Catalysed by 3,4-dihydroxy 2-butanone 4-phosphate synthase / GTP cyclohydrolase II: C5Q96_05325.
Step 2: 2,5-Diamino-6-(5-phospho-D-ribosylamino)pyrimidin-4(3H)-one => 5-Amino-6-(5'-phosphoribosylamino)uracil. 2,5-Diamino-6-(5-phospho-D-ribosylamino)pyrimidin-4(3H)-one + H2O <=> 5-Amino-6-(5'-phosphoribosylamino)uracil + Ammonia (R03459, EC 3.5.4.26). Catalysed by diaminohydroxyphosphoribosylaminopyrimidine deaminase / 5-amino-6-(5-phosphoribosylamino)uracil reductase: ribD (C5Q96_05335).
Step 3: 5-Amino-6-(5'-phosphoribosylamino)uracil => 5-Amino-6-(5'-phospho-D-ribitylamino)uracil. 5-Amino-6-(5'-phospho-D-ribitylamino)uracil + NADP+ <=> 5-Amino-6-(5'-phosphoribosylamino)uracil + NADPH + H+ (R03458, EC 1.1.1.193). Catalysed by diaminohydroxyphosphoribosylaminopyrimidine deaminase / 5-amino-6-(5-phosphoribosylamino)uracil reductase: ribD.
Step 4: 5-Amino-6-(5'-phospho-D-ribitylamino)uracil => 5-Amino-6-(1-D-ribitylamino)uracil. Reaction R07280. No gene is listed for this step.
Step 5: New starting compound: D-Ribulose 5-phosphate => L-3,4-Dihydroxybutan-2-one 4-phosphate. D-Ribulose 5-phosphate <=> L-3,4-Dihydroxybutan-2-one 4-phosphate + Formate (R07281, EC 4.1.99.12). Catalysed by 3,4-dihydroxy 2-butanone 4-phosphate synthase / GTP cyclohydrolase II: C5Q96_05325.
Step 6: 5-Amino-6-(1-D-ribitylamino)uracil + L-3,4-Dihydroxybutan-2-one 4-phosphate => 6,7-Dimethyl-8-(D-ribityl)lumazine. 5-Amino-6-(1-D-ribitylamino)uracil + L-3,4-Dihydroxybutan-2-one 4-phosphate <=> 6,7-Dimethyl-8-(D-ribityl)lumazine + 2 H2O + Orthophosphate (R04457, EC 2.5.1.78). Catalysed by 6,7-dimethyl-8-ribityllumazine synthase: C5Q96_05320.
Step 7: 6,7-Dimethyl-8-(D-ribityl)lumazine => Riboflavin. 2 6,7-Dimethyl-8-(D-ribityl)lumazine <=> Riboflavin + 5-Amino-6-(1-D-ribitylamino)uracil (R00066, EC 2.5.1.9). Catalysed by riboflavin synthase: C5Q96_05330.
Step 8: Riboflavin => FMN. ATP + Riboflavin <=> ADP + FMN (R00549, EC 2.7.1.26). Catalysed by riboflavin kinase / FMN adenylyltransferase: C5Q96_03260.
Step 9: FMN => FAD. ATP + FMN <=> Diphosphate + FAD (R00161, EC 2.7.7.2). Catalysed by riboflavin kinase / FMN adenylyltransferase: C5Q96_03260.

[Further reactions]
- Dimethylallyl diphosphate => Dimethylallyl phosphate. Dimethylallyl diphosphate + H2O <=> Dimethylallyl phosphate + Orthophosphate (R12896, EC 3.6.1.-). Catalysed by ADP-ribose diphosphatase: C5Q96_03955.
